Prephenate biosynthesis in Pandoraea iniqua

Class: Metabolic intermediate biosynthesis. Proteins placed by automatic annotation (unreviewed entries).

Sub-pathway: prephenate from chorismate
Step 1 of 1: chorismate mutase (EC 5.4.99.5); prephenate dehydratase (EC 4.2.1.51). Genes: pheA (PIN31115_01561, A0A5E4TUI6)
  chorismate = prephenate [RHEA:13897]
  prephenate + H(+) = 3-phenylpyruvate + CO2 + H2O [RHEA:21648]

Not placed at a step:
Other members. Genes: aroQ_2 (PIN31115_01617, A0A5E4TU88)
